Acetyl-CoA biosynthesis in Oceanobacillus chungangensis

Class: Metabolic intermediate biosynthesis. Proteins placed by automatic annotation (unreviewed entries).

Sub-pathway: acetyl-CoA from acetate
Step 1 of 2: acetate kinase (EC 2.7.2.1). Genes: ackA (CWR45_01375, A0A3D8Q002)
  acetate + ATP = acetyl phosphate + ADP [RHEA:11352]
